Lipid metabolism > fatty acid metabolism > mitochondrial fatty acid synthase (mtFAS) system > malonyl-CoA synthetase (mtMCS)
Chenopodium quinoa, MapMan bin assignment (MapMan store resource 546)

Identifier: 5.1.5.3
Parent bin: Lipid metabolism > fatty acid metabolism > mitochondrial fatty acid synthase (mtFAS) system

Genes assigned to this bin (2):
- aur62016505-ra
- aur62011680-ra
